Pathway: Hormone signaling - Vigna radiata (mung bean)
KEGG pathway vra04081
Organism: Vigna radiata (mung bean) (Eukaryotes > Plants > Eudicots > Pea family)
Genes are placed on KEGG's reference pathway by orthology. The organism may not use every step.
Class: Environmental Information Processing > Signaling molecules and interaction

## Genes
* 106756081: guanine nucleotide-binding protein subunit beta-2 [K04536]
* 106773402: solute carrier family 40 member 1-like [K14685]
* 106773782: solute carrier family 40 member 2 [K14685]
* 106757547: heptahelical transmembrane protein 2 [K07297]
* 106760452: heptahelical transmembrane protein 4 [K07297]
* 106765651: heptahelical transmembrane protein 2 [K07297]
* 106765871: heptahelical transmembrane protein 1 [K07297]
* 106778086: heptahelical transmembrane protein 4 isoform X1 [K07297]
